# pcdha13
Organism: Xenopus tropicalis

Ligands in cell-cell communication lists:
pcdha13: listed by ConnectomeDB2025; inferred from the human pair; PMID 25171406, 27068704, 35253643